Organism: Phaeobacter italicus. Proteins placed by automatic annotation (unreviewed entries).

Sub-pathway: acetyl-CoA from acetate
Step 1 of 2: acetate kinase (EC 2.7.2.1). Genes: ackA (NIT7321_01837, A0A0H5D2M7)
  acetate + ATP = acetyl phosphate + ADP [RHEA:11352]

Pathway: acetyl-CoA biosynthesis (metabolic intermediate biosynthesis) in Phaeobacter italicus.
